A KEGG organism pathway
Organism: Pseudomonas sp. StFLB209 (Prokaryotes > Bacteria > other Gammaproteobacteria > Pseudomonas)
Genes are placed on KEGG's reference pathway by orthology. The organism may not use every step.

[Reaction sequence 1 (genes listed for only part of it)]
Step 1: GTP => Formamidopyrimidine nucleoside triphosphate. GTP + H2O <=> Formamidopyrimidine nucleoside triphosphate (R00428, EC 3.5.4.16). Catalysed by GTP cyclohydrolase IA: PSCI_0767, folE (PSCI_3690); GTP cyclohydrolase IB: PSCI_5187.
Step 2: Formamidopyrimidine nucleoside triphosphate => 2,5-Diaminopyrimidine nucleoside triphosphate. Formamidopyrimidine nucleoside triphosphate + H2O <=> 2,5-Diaminopyrimidine nucleoside triphosphate + Formate (R05046, EC 3.5.4.16). Catalysed by GTP cyclohydrolase IA: PSCI_0767, folE; GTP cyclohydrolase IB: PSCI_5187.
Step 3: 2,5-Diaminopyrimidine nucleoside triphosphate <=> 2,5-Diamino-6-(5'-triphosphoryl-3',4'-trihydroxy-2'-oxopentyl)-amino-4-oxopyrimidine (R05048, EC 3.5.4.16). Catalysed by GTP cyclohydrolase IA: PSCI_0767, folE; GTP cyclohydrolase IB: PSCI_5187.
Step 4: 2,5-Diamino-6-(5'-triphosphoryl-3',4'-trihydroxy-2'-oxopentyl)-amino-4-oxopyrimidine => 7,8-Dihydroneopterin 3'-triphosphate. 7,8-Dihydroneopterin 3'-triphosphate + H2O <=> 2,5-Diamino-6-(5'-triphosphoryl-3',4'-trihydroxy-2'-oxopentyl)-amino-4-oxopyrimidine (R04639, EC 3.5.4.16). Catalysed by GTP cyclohydrolase IA: PSCI_0767, folE; GTP cyclohydrolase IB: PSCI_5187.
Step 5: 7,8-Dihydroneopterin 3'-triphosphate => Dihydroneopterin phosphate. Reaction R04638. No gene is listed for this step.
Step 6: Dihydroneopterin phosphate => 7,8-Dihydroneopterin. Reaction R04621. No gene is listed for this step.
Alternative to steps 5-6: 7,8-Dihydroneopterin 3'-triphosphate => 7,8-Dihydroneopterin. 7,8-Dihydroneopterin 3'-triphosphate + 3 H2O <=> 7,8-Dihydroneopterin + 3 Orthophosphate (R04620, EC 3.1.3.1). Catalysed by alkaline phosphatase D: PSCI_4717.
Step 7: 7,8-Dihydroneopterin => 6-(Hydroxymethyl)-7,8-dihydropterin. 7,8-Dihydroneopterin <=> Glycolaldehyde + 6-(Hydroxymethyl)-7,8-dihydropterin (R03504, EC 4.1.2.25). Catalysed by 7,8-dihydroneopterin aldolase/epimerase/oxygenase: folB (PSCI_1248).
Step 8: 6-(Hydroxymethyl)-7,8-dihydropterin => 6-Hydroxymethyl-7,8-dihydropterin diphosphate. ATP + 6-(Hydroxymethyl)-7,8-dihydropterin <=> AMP + 6-Hydroxymethyl-7,8-dihydropterin diphosphate (R03503, EC 2.7.6.3). Catalysed by 2-amino-4-hydroxy-6-hydroxymethyldihydropteridine diphosphokinase: folK-1 (PSCI_1247), PSCI_0981.
Step 9: From the product of step 7: 6-(Hydroxymethyl)-7,8-dihydropterin => Dihydropteroate. 6-(Hydroxymethyl)-7,8-dihydropterin + 4-Aminobenzoate <=> Dihydropteroate + H2O (R03066, EC 2.5.1.15). Catalysed by dihydropteroate synthase: PSCI_2745.
Step 10: From the product of step 8: 6-Hydroxymethyl-7,8-dihydropterin diphosphate => Dihydropteroate. 6-Hydroxymethyl-7,8-dihydropterin diphosphate + 4-Aminobenzoate <=> Diphosphate + Dihydropteroate (R03067, EC 2.5.1.15). Catalysed by dihydropteroate synthase: PSCI_2745.
Step 11: Dihydropteroate => Dihydrofolate. ATP + Dihydropteroate + L-Glutamate <=> ADP + Orthophosphate + Dihydrofolate (R02237, EC 6.3.2.12, 6.3.2.17). Catalysed by dihydrofolate synthase / folylpolyglutamate synthase: PSCI_5576.
Step 12: Dihydrofolate <=> Tetrahydrofolate. Tetrahydrofolate + NAD+ <=> Dihydrofolate + NADH + H+ (R00936, EC 1.5.1.3). Catalysed by dihydrofolate reductase: PSCI_2163; dihydromonapterin reductase / dihydrofolate reductase: PSCI_0766. Alternatively: Tetrahydrofolate + NADP+ <=> Dihydrofolate + NADPH + H+ (R00939, EC 1.5.1.3). Catalysed by dihydrofolate reductase: PSCI_2163; dihydromonapterin reductase / dihydrofolate reductase: PSCI_0766.

[Reaction sequence 2]
Step 1: GTP => Formamidopyrimidine nucleoside triphosphate. Reaction R00428 (PSCI_0767, folE, PSCI_5187), as in step 1 of reaction sequence 1.
Step 2: Formamidopyrimidine nucleoside triphosphate => 2,5-Diaminopyrimidine nucleoside triphosphate. Reaction R05046 (PSCI_0767, folE, PSCI_5187), as in step 2 of reaction sequence 1.
Step 3: 2,5-Diaminopyrimidine nucleoside triphosphate => 2,5-Diamino-6-(5'-triphosphoryl-3',4'-trihydroxy-2'-oxopentyl)-amino-4-oxopyrimidine. Reaction R05048 (PSCI_0767, folE, PSCI_5187), as in step 3 of reaction sequence 1.
Step 4: 2,5-Diamino-6-(5'-triphosphoryl-3',4'-trihydroxy-2'-oxopentyl)-amino-4-oxopyrimidine => 7,8-Dihydroneopterin 3'-triphosphate. Reaction R04639 (PSCI_0767, folE, PSCI_5187), as in step 4 of reaction sequence 1.
Step 5: 7,8-Dihydroneopterin 3'-triphosphate => 6-Carboxy-5,6,7,8-tetrahydropterin. 7,8-Dihydroneopterin 3'-triphosphate + H2O <=> 6-Carboxy-5,6,7,8-tetrahydropterin + Acetaldehyde + Triphosphate (R09959, EC 4.1.2.50). Catalysed by 6-pyruvoyltetrahydropterin/6-carboxytetrahydropterin synthase: PSCI_5442.
Step 6: 6-Carboxy-5,6,7,8-tetrahydropterin => 7-Carboxy-7-carbaguanine. 6-Carboxy-5,6,7,8-tetrahydropterin <=> 7-Carboxy-7-carbaguanine + Ammonia (R10002, EC 4.3.99.3). Catalysed by 7-carboxy-7-deazaguanine synthase: PSCI_3272.
Step 7: 7-Carboxy-7-carbaguanine => 7-Cyano-7-carbaguanine. 2 ATP + Ammonia + 7-Carboxy-7-carbaguanine <=> 2 AMP + 2 Diphosphate + 7-Cyano-7-carbaguanine (R09978, EC 6.3.4.20). Catalysed by 7-cyano-7-deazaguanine synthase: PSCI_3273.
Step 8: 7-Cyano-7-carbaguanine => 7-Aminomethyl-7-carbaguanine. 7-Aminomethyl-7-carbaguanine + 2 NADP+ <=> 7-Cyano-7-carbaguanine + 2 NADPH + 2 H+ (R07605, EC 1.7.1.13). Catalysed by 7-cyano-7-deazaguanine reductase: queF (PSCI_3774).

[Reaction sequence 3]
Step 1: GTP => (8S)-3',8-Cyclo-7,8-dihydroguanosine 5'-triphosphate. GTP + S-Adenosyl-L-methionine + Reduced acceptor <=> (8S)-3',8-Cyclo-7,8-dihydroguanosine 5'-triphosphate + 5'-Deoxyadenosine + L-Methionine + Acceptor (R09394, EC 4.1.99.22). Catalysed by GTP 3',8-cyclase: moaA (PSCI_4253).
Step 2: (8S)-3',8-Cyclo-7,8-dihydroguanosine 5'-triphosphate => Precursor Z. (8S)-3',8-Cyclo-7,8-dihydroguanosine 5'-triphosphate + H2O <=> Precursor Z + Diphosphate (R11372, EC 4.6.1.17). Catalysed by cyclic pyranopterin monophosphate synthase: moaC_2 (PSCI_0717).
Step 3: Precursor Z => Molybdopterin. Precursor Z + 2 Thiocarboxy-[sulfur-carrier protein] <=> Molybdopterin + 2 Sulfur-carrier protein (R09395, EC 2.8.1.12). Catalysed by molybdopterin synthase catalytic subunit: moaE (PSCI_0715).
Step 4: Molybdopterin => Adenylated molybdopterin. ATP + Molybdopterin <=> Diphosphate + Adenylated molybdopterin (R09726, EC 2.7.7.75). Catalysed by molybdopterin adenylyltransferase: PSCI_3917.
Step 5: Adenylated molybdopterin => Molybdoenzyme molybdenum cofactor. Adenylated molybdopterin + Molybdate <=> Molybdoenzyme molybdenum cofactor + AMP + H2O (R09735, EC 2.10.1.1). Catalysed by molybdopterin molybdotransferase: moeA (PSCI_3918).

[Further reactions]
GTP => 2,5-Diamino-6-(5-phospho-D-ribosylamino)pyrimidin-4(3H)-one. GTP + 4 H2O <=> Formate + 2,5-Diamino-6-(5-phospho-D-ribosylamino)pyrimidin-4(3H)-one + 2 Orthophosphate (R00425, EC 3.5.4.25). Catalysed by GTP cyclohydrolase II: ribA (PSCI_1132); 3,4-dihydroxy 2-butanone 4-phosphate synthase / GTP cyclohydrolase II: PSCI_1138, PSCI_4890.
7,8-Dihydroneopterin 3'-triphosphate => 6-Pyruvoyltetrahydropterin. 7,8-Dihydroneopterin 3'-triphosphate <=> 6-Pyruvoyltetrahydropterin + Triphosphate (R04286, EC 4.2.3.12). Catalysed by 6-pyruvoyltetrahydropterin/6-carboxytetrahydropterin synthase: PSCI_5442.
7,8-Dihydroneopterin 3'-triphosphate <=> 7,8-Dihydromonapterin 3'-triphosphate (R11082, EC 5.1.99.7). Catalysed by D-erythro-7,8-dihydroneopterin triphosphate epimerase: folX (PSCI_0768).
7,8-Dihydroneopterin => 7,8-Dihydroxanthopterin. 7,8-Dihydroneopterin + Oxygen <=> 7,8-Dihydroxanthopterin + Formate + Glycolaldehyde (R11037, EC 1.13.11.81). Catalysed by 7,8-dihydroneopterin aldolase/epimerase/oxygenase: folB.
7,8-Dihydroneopterin <=> 7,8-Dihydromonapterin (R11073, EC 5.1.99.8). Catalysed by 7,8-dihydroneopterin aldolase/epimerase/oxygenase: folB.
7,8-Dihydromonapterin => 5,6,7,8-Tetrahydromonapterin. 5,6,7,8-Tetrahydromonapterin + NADP+ <=> 7,8-Dihydromonapterin + NADPH + H+ (R11019, EC 1.5.1.50). Catalysed by dihydromonapterin reductase / dihydrofolate reductase: PSCI_0766.
Dihydrofolate <=> Folate. Dihydrofolate + NAD+ <=> Folate + NADH + H+ (R02235, EC 1.5.1.3). Catalysed by dihydrofolate reductase: PSCI_2163.
Folate => Tetrahydrofolate. Tetrahydrofolate + 2 NAD+ <=> Folate + 2 NADH + 2 H+ (R00937, EC 1.5.1.3). Catalysed by dihydrofolate reductase: PSCI_2163.
Tetrahydrofolate <=> THF-L-glutamate. ATP + Tetrahydrofolate + L-Glutamate <=> ADP + Orthophosphate + THF-L-glutamate (R00942, EC 6.3.2.17). Catalysed by dihydrofolate synthase / folylpolyglutamate synthase: PSCI_5576.
Folate => Tetrahydrofolate. Tetrahydrofolate + 2 NADP+ <=> Folate + 2 NADPH + 2 H+ (R00940, EC 1.5.1.3). Catalysed by dihydrofolate reductase: PSCI_2163.
Dihydrofolate <=> Folate. Dihydrofolate + NADP+ <=> Folate + NADPH + H+ (R02236, EC 1.5.1.3). Catalysed by dihydrofolate reductase: PSCI_2163.
4a-Hydroxytetrahydrobiopterin => Dihydrobiopterin. 4a-Hydroxytetrahydrobiopterin <=> Dihydrobiopterin + H2O (R04734, EC 4.2.1.96). Catalysed by 4a-hydroxytetrahydrobiopterin dehydratase: phhB (PSCI_0175).
7,8-Dihydrobiopterin => Tetrahydrobiopterin. Tetrahydrobiopterin + NADP+ <=> 7,8-Dihydrobiopterin + NADPH + H+ (R11765, EC 1.5.1.3). Catalysed by dihydrofolate reductase: PSCI_2163.
Molybdoenzyme molybdenum cofactor => Guanylyl molybdenum cofactor. Molybdoenzyme molybdenum cofactor + GTP <=> Guanylyl molybdenum cofactor + Diphosphate (R11581, EC 2.7.7.77). Catalysed by molybdenum cofactor guanylyltransferase: mobA (PSCI_3916).
Molybdoenzyme molybdenum cofactor => Cytidylyl molybdenum cofactor. Molybdoenzyme molybdenum cofactor + CTP <=> Cytidylyl molybdenum cofactor + Diphosphate (R11582, EC 2.7.7.76). Catalysed by molybdenum cofactor cytidylyltransferase: PSCI_5024.
Chorismate => 4-Amino-4-deoxychorismate. Chorismate + L-Glutamine <=> 4-Amino-4-deoxychorismate + L-Glutamate (R01716, EC 2.6.1.85). Catalysed by para-aminobenzoate synthetase component I: PSCI_4840.
4-Amino-4-deoxychorismate => 4-Aminobenzoate. 4-Amino-4-deoxychorismate <=> 4-Aminobenzoate + Pyruvate (R05553, EC 4.1.3.38). Catalysed by 4-amino-4-deoxychorismate lyase: PSCI_5590.
THF-polyglutamate <=> THF-polyglutamate. ATP + THF-polyglutamate(n) + L-Glutamate <=> ADP + Orthophosphate + THF-polyglutamate(n+1) (R04241, EC 6.3.2.17). Catalysed by dihydrofolate synthase / folylpolyglutamate synthase: PSCI_5576.

[Compounds on the reference map, across all species]
GTP; Tetrahydrofolate; 5-Phospho-alpha-D-ribose 1-diphosphate; 4-Hydroxybenzoate; Chorismate; Glycolaldehyde; Dihydrobiopterin; Tetrahydrobiopterin; Dihydrofolate; Folate; 4-Aminobenzoate; Sepiapterin; Dihydropteroate; 5,6,7,8-Tetrahydromethanopterin; 6-(Hydroxymethyl)-7,8-dihydropterin; 2,5-Diamino-6-(5-phospho-D-ribosylamino)pyrimidin-4(3H)-one; Pyrimidodiazepine; 7,8-Dihydrobiopterin; THF-polyglutamate; 6-Pyruvoyltetrahydropterin; 6-Lactoyl-5,6,7,8-tetrahydropterin; 6-Hydroxymethyl-7,8-dihydropterin diphosphate; 7,8-Dihydroneopterin; 7,8-Dihydroneopterin 3'-triphosphate; Formamidopyrimidine nucleoside triphosphate; 2,5-Diaminopyrimidine nucleoside triphosphate; Molybdopterin; Dihydroneopterin phosphate; Neopterin; 7,8-Dihydromethanopterin; 2,5-Diamino-6-(5'-triphosphoryl-3',4'-trihydroxy-2'-oxopentyl)-amino-4-oxopyrimidine; Biopterin; THF-L-glutamate; 4-Amino-4-deoxychorismate; 4a-Hydroxytetrahydrobiopterin; 7-Cyano-7-carbaguanine; 7-Aminomethyl-7-carbaguanine; Molybdoenzyme molybdenum cofactor; Precursor Z; Tetrahydrosarcinapterin; Adenylated molybdopterin; Guanylyl molybdenum cofactor; 6-Carboxy-5,6,7,8-tetrahydropterin; 7-Carboxy-7-carbaguanine; L-threo-Tetrahydrobiopterin; 4-(beta-D-Ribofuranosyl)aniline 5'-phosphate; N-[(7,8-Dihydropterin-6-yl)methyl]-4-(beta-D-ribofuranosyl)aniline 5'-phosphate; 7,8-Dihydroneopterin 2'-phosphate; 7,8-Dihydroneopterin 2',3'-cyclic phosphate; 5,6,7,8-Tetrahydromonapterin; 7,8-Dihydromonapterin; 7,8-Dihydroxanthopterin; 7,8-Dihydromonapterin 3'-triphosphate; 4-(beta-D-Ribofuranosyl)phenol 5'-phosphate; (8S)-3',8-Cyclo-7,8-dihydroguanosine 5'-triphosphate; Cytidylyl molybdenum cofactor; Thio-molybdenum cofactor; 6-(1'-Hydroxy-2'-oxopropyl)-tetrahydropterin

The pathway described above: Folate biosynthesis - Pseudomonas sp. StFLB209
KEGG pathway pses00790
Class: Metabolism > Metabolism of cofactors and vitamins

[Modules complete in this genome]
Tetrahydrofolate biosynthesis, GTP => THF (M00126)
Molybdenum cofactor biosynthesis, GTP => molybdenum cofactor (M00880)
PreQ1 biosynthesis, GTP => 7-Aminomethyl-7-deazaguanine (M00988)

[Related pathways]
Purine metabolism; Benzoate degradation; Phenylalanine, tyrosine and tryptophan biosynthesis; One carbon pool by folate; Methane metabolism
